Triacylglycerol biosynthesis in Jaminaea rosea

Class: Glycerolipid metabolism. Proteins placed by automatic annotation (unreviewed entries).

Member: diacylglycerol O-acyltransferase (EC 2.3.1.20). Genes: BDZ90DRAFT_230436 (A0A316V074)
  an acyl-CoA + a 1,2-diacyl-sn-glycerol = a triacyl-sn-glycerol + CoA [RHEA:10868]
Member: diacylglycerol O-acyltransferase (EC 2.3.1.20); long-chain-alcohol O-fatty-acyltransferase (EC 2.3.1.75). Genes: BDZ90DRAFT_255428 (A0A316UP10), BDZ90DRAFT_232855 (A0A316UPN2)
  an acyl-CoA + a 1,2-diacyl-sn-glycerol = a triacyl-sn-glycerol + CoA [RHEA:10868]
  a long chain fatty alcohol + a fatty acyl-CoA = a long-chain alcohol wax ester + CoA [RHEA:38443]
